Methionine Biosynthesis (SMP0394783)

Organism: Campylobacter upsaliensis JV21
Category: Metabolite Pathway / Metabolic
Propagated by homology from SMP0000834

Description
This pathway shows the biosynthesis of methionine, which is an energy-costly process. Lysine biosynthesis produces L-Aspartate-semialdehyde, which later on is catalyzed to L-homoserine by bifunctional aspartokinase (also named homoserine dehydrogenase) 1 and 2. Homoserine is then activated by O-succinylation to form O-succinyl-L-homoserine via homoserine O-succinyltransferase (metA). Combining with L-cysteine, O-succinyl-L-homoserine form L-cystathionine and succinic acid by cystathionine gamma-synthase (metB). Cleavage of L-cystathionine by cystathionine beta-lyase (metC) or Protein MalY(as ) generates two small molecules: homocysteine and 2-aminoprop-2-enoate. Methionine synthase(MetH) or 5-methyltetrahydropteroyltriglutamate--homocysteine methyltransferase(MetE) will catalyzehomocysteine to form the final product: methionine. In E.coli, MetH can only function with existence of cobalamin (Vitamin B12), which can be available in the guy; without cobalamin, MetE will not be repressed so that it will catalyze the methionine. Methionine can be transported out of cell (into periplasmic space) by leucine efflux transporter.

Compounds and other labels in the diagram
2-aminoprop-2-enoate; Homocysteine; L-Aspartate-semialdehyde; L-Cystathionine; L-Cysteine; L-Homoserine; L-Methionine;  N5-methyl--tetrahydropteroyl tri-L-glutamate; NADP; NADPH; O-succinyl-L-homoserine; Protein; S-Methylmethionine; Succinic acid; Succinyl-CoA; Tetrahydropteroyltri-L-glutamate